pyrimidine deoxyribonucleotides de novo biosynthesis I

Organism: Amborella trichopoda
Source: AmborellaCyc enzyme list, placed on PMN pathways by enzyme name (computationally predicted pathway/genome database)

Identifier: PWY-7184
Pathway class: Metabolic Clusters; Pyrimidine Deoxyribonucleotide De Novo Biosynthesis
Part of: superpathway of pyrimidine deoxyribonucleotides de novo biosynthesis; superpathway of pyrimidine deoxyribonucleotides de novo biosynthesis (E. coli)
Evidence in the reference record: experimental

Summary (from the reference record of this pathway):
General Background Pyrimidine and purine nucleoside triphosphates are the activated precursors of DNA and RNA. The pyrimidine deoxyribonucleoside triphosphates dCTP and dTTP are incorporated into DNA while the ribonucleoside triphosphates CTP and UTP are incorporated into RNA. In addition, their diphosphates form activated derivatives of other molecules, such as UDP-α-D-glucose, CMP-3-deoxy-β-D-manno-octulosonate and dTDP-α-D-fucopyranose, for use in biosynthesis of polysaccharides, glycoproteins and phospholipids [PMID 9576794, 12369616, 16024685, 16669783]. In addition to de novo biosynthesis, salvage pathways reutilize exogenous free bases and nucleosides and some of the resulting pyrimidine nucleotides can enter the de novo biosynthesis pathways (see pyrimidine ribonucleosides salvage I, pyrimidine nucleobases salvage I and pyrimidine deoxyribonucleosides salvage). The de novo biosynthetic pathways consume relatively large amounts of high energy phosphate and reducing power, and thus organisms prefer to use salvage pathways when possible. However, the de novo biosynthetic pathways are necessary when exogenous precursors are limiting. In order to conserve resources, the de novo pathways are regulated both by allosteric enzymes and at the gene expression level. These essential, evolutionarily conserved biosynthetic and salvage pathways are found in both prokaryotes and eukaryotes. About This Pathway The pathway shown here illustrates the most common route in which pyrimidine ribonucleotides (CDP and UDP) are converted to their corresponding deoxyribonucleotides, and the DNA-specific thymine deoxyribonucleoside triphosphate dTTP is formed. It is found in archaea, bacteria, fungi, plants and animals. Deoxyribonucleotides are synthesized by reduction of ribonucleotides at the C2' position, which in this pathway is catalyzed by the rate-limiting enzyme EC 1.17.4.1, ribonucleoside-diphosphate reductase. Since this enzyme, which plays a central role in DNA replication and repair, can only perform the reduction of nucleoside-diphosphates, the conversion of the product of de novo biosynthesis, UMP, to a deoxyuridine form requires phosphorylation to UDP followed by reduction to dUDP. Likewise, reduction of the first cytidine-nucleotide that is formed de novo, CTP, to a deoxycytidine form requires dephosphorylation to CDP followed by reduction to dCDP. Formation of the DNA-specific end product dTTP requires reductive methylation of dUMP to dTMP by 5,10-methylenetetrahydropteroyl mono-L-glutamate catalyzed by thymidylate synthase, EC 2.1.1.45 (some organisms have an alternative enzyme, as described in pyrimidine deoxyribonucleotides de novo biosynthesis III). The enzyme only accepts the mono-phosphorylated form dUMP. Thus, the first deoxyuridine nucleotide that is formed, dUDP, needs to be converted to the monophosphate form before it can be reduced/methylated. This is achieved in two steps - phosphorylation to dUTP, followed by the removal of a diphosphate group, resulting in dUMP. Once dTMP is formed, two phosphorylations follow to form dTTP. The first step is catalyzed by the highly specific thymidylate kinase, while the second step is catalyzed by the broad substrate range enzyme nucleoside diphosphate kinase. In organisms that contain the enzyme dCTP deaminase (EC 3.5.4.13"), a second route forms dUMP from dCDP (see pyrimidine deoxyribonucleotides de novo biosynthesis II).

Steps:
1. UDP + a reduced thioredoxin => dUDP + an oxidized thioredoxin + H2O (EC 1.17.4.1; UDPREDUCT-RXN)
   enzyme: ribonucleoside-diphosphate reductase, encoded by V1.0_SCAFFOLD00025.95, V1.0_SCAFFOLD00013.103, V1.0_SCAFFOLD00001.95, V1.0_SCAFFOLD00001.96, V1.0_SCAFFOLD00001.97, V1.0_SCAFFOLD00017.188, V1.0_SCAFFOLD00053.72
2. ATP + dUDP => ADP + dUTP (EC 2.7.4.6; DUDPKIN-RXN)
   no enzyme is linked to this step in the database
3. dUTP + H2O => H+ + dUMP + diphosphate (EC 3.6.1.23, 3.6.1.9; DUTP-PYROP-RXN)
   enzyme: dUTP diphosphatase, encoded by V1.0_SCAFFOLD00171.19
4. a 5,10-methylenetetrahydrofolate + dUMP => dTMP + a 7,8-dihydrofolate (EC 2.1.1.45; THYMIDYLATESYN-RXN)
   enzyme: thymidylate synthase, encoded by V1.0_SCAFFOLD00014.45
5. ATP + dTMP => ADP + dTDP (EC 2.7.4.12, 2.7.4.13, 2.7.4.9; DTMPKI-RXN)
   enzyme: dTMP kinase, encoded by V1.0_SCAFFOLD00064.49, V1.0_SCAFFOLD00078.155
6. ATP + dTDP => ADP + dTTP (EC 2.7.4.6; DTDPKIN-RXN)
   no enzyme is linked to this step in the database
7. H2O + CTP => H+ + phosphate + CDP (EC 3.6.1.15; RXN-12195)
   no enzyme is linked to this step in the database
8. CDP + a reduced thioredoxin => dCDP + an oxidized thioredoxin + H2O (EC 1.17.4.1; CDPREDUCT-RXN)
   enzyme: ribonucleoside-diphosphate reductase, encoded by V1.0_SCAFFOLD00025.95, V1.0_SCAFFOLD00013.103, V1.0_SCAFFOLD00001.95, V1.0_SCAFFOLD00001.96, V1.0_SCAFFOLD00001.97, V1.0_SCAFFOLD00017.188, V1.0_SCAFFOLD00053.72
9. ATP + dCDP => ADP + dCTP (EC 2.7.4.6; DCDPKIN-RXN)
   no enzyme is linked to this step in the database

Genes (11): V1.0_SCAFFOLD00025.95, V1.0_SCAFFOLD00013.103, V1.0_SCAFFOLD00001.95, V1.0_SCAFFOLD00001.96, V1.0_SCAFFOLD00001.97, V1.0_SCAFFOLD00017.188, V1.0_SCAFFOLD00053.72, V1.0_SCAFFOLD00171.19, V1.0_SCAFFOLD00014.45, V1.0_SCAFFOLD00064.49, V1.0_SCAFFOLD00078.155
